Entner-Doudoroff pathway in Pseudanabaena PCC 7367

Genome GCF_000317065.1 (Cyanobacteriota); 1 of 1 orthologous groups present.

- Eda, 2-keto-3-deoxy-6-phosphogluconate aldolase (COG0800; EC 4.1.2.14): PSE7367_RS06795 (WP_015164637.1, 208 aa)
